Methylglyoxal degradation in Aspergillus minisclerotigenes

Class: Secondary metabolite metabolism. Proteins placed by automatic annotation (unreviewed entries).

Sub-pathway: (R)-lactate from methylglyoxal
Step 1 of 2: lactoylglutathione lyase (EC 4.4.1.5). Genes: BDV30DRAFT_208917 (A0A5N6J9E3)
  (R)-S-lactoylglutathione = methylglyoxal + glutathione [RHEA:19069]
Step 2 of 2: hydroxyacylglutathione hydrolase (EC 3.1.2.6). Genes: BDV30DRAFT_230908 (A0A5N6IQI7)
  an S-(2-hydroxyacyl)glutathione + H2O = a 2-hydroxy carboxylate + glutathione + H(+) [RHEA:21864]
